Pathway: One carbon pool by folate - Andreesenella formicacetica
KEGG pathway cfm00670
Organism: Andreesenella formicacetica (Prokaryotes > Bacteria > Clostridia > Andreesenella)
Projected from a reference pathway through KEGG orthologs, so not all of it need apply to this organism.
Class: Metabolism > Metabolism of cofactors and vitamins

## C1-unit interconversion, prokaryotes (module M00140, complete in this genome)
(1) Tetrahydrofolate <=> 5,10-Methylenetetrahydrofolate. 5,10-Methylenetetrahydrofolate + Glycine + H2O <=> Tetrahydrofolate + L-Serine (R00945, EC 2.1.2.1). Catalysed by glycine hydroxymethyltransferase: BJL90_04730, BJL90_14500.
(2) 5,10-Methylenetetrahydrofolate <=> 5,10-Methenyltetrahydrofolate. 5,10-Methylenetetrahydrofolate + NADP+ <=> 5,10-Methenyltetrahydrofolate + NADPH (R01220, EC 1.5.1.5). Catalysed by methylenetetrahydrofolate dehydrogenase (NADP+) / methenyltetrahydrofolate cyclohydrolase: BJL90_11095.
(3) 5,10-Methenyltetrahydrofolate <=> 10-Formyltetrahydrofolate. 5,10-Methenyltetrahydrofolate + H2O <=> 10-Formyltetrahydrofolate + H+ (R01655, EC 3.5.4.9). Catalysed by methylenetetrahydrofolate dehydrogenase (NADP+) / methenyltetrahydrofolate cyclohydrolase: BJL90_11095; methenyltetrahydrofolate cyclohydrolase: BJL90_01670, BJL90_11090.
(4) 10-Formyltetrahydrofolate <=> Tetrahydrofolate. Tetrahydrofolate + Formate + ATP <=> ADP + Orthophosphate + 10-Formyltetrahydrofolate (R00943, EC 6.3.4.3). Catalysed by formate--tetrahydrofolate ligase: BJL90_11085.

## Further reactions
  5-Methyltetrahydrofolate <=> Tetrahydrofolate. 5-Methyltetrahydrofolate + L-Homocysteine <=> Tetrahydrofolate + L-Methionine (R00946, EC 2.1.1.13). Catalysed by 5-methyltetrahydrofolate--homocysteine methyltransferase: BJL90_09180.
  Tetrahydrofolate <=> 5,10-Methylenetetrahydrofolate. [Protein]-S8-aminomethyldihydrolipoyllysine + Tetrahydrofolate <=> Dihydrolipoylprotein + 5,10-Methylenetetrahydrofolate + Ammonia (R04125, EC 2.1.2.10). Catalysed by glycine cleavage system T protein (aminomethyltransferase): BJL90_20600.
  5,10-Methylenetetrahydrofolate <=> Tetrahydrofolate. 5,10-Methylenetetrahydrofolate + dUMP + NADPH + H+ <=> Tetrahydrofolate + dTMP + NADP+ (R06613, EC 2.1.1.148). Catalysed by thymidylate synthase (FAD): BJL90_03920.
  5,10-Methylenetetrahydrofolate => 5-Methyltetrahydrofolate. 5-Methyltetrahydrofolate + NAD+ <=> 5,10-Methylenetetrahydrofolate + NADH + H+ (R07168, EC 1.5.1.54). Catalysed by methylenetetrahydrofolate reductase (NADH): BJL90_19320, BJL90_11105.
  5,10-Methenyltetrahydrofolate => Folinic acid. Folinic acid <=> 5,10-Methenyltetrahydrofolate + H2O (R02300, EC 2.1.2.10). Catalysed by glycine cleavage system T protein (aminomethyltransferase): BJL90_20600.
  Folinic acid => 5,10-Methenyltetrahydrofolate. ATP + Folinic acid + H+ <=> ADP + Orthophosphate + 5,10-Methenyltetrahydrofolate (R02301, EC 6.3.3.2). Catalysed by glutamate formiminotransferase / 5-formyltetrahydrofolate cyclo-ligase: BJL90_01680; 5-formyltetrahydrofolate cyclo-ligase: BJL90_01840.
  5-Formiminotetrahydrofolate <=> Tetrahydrofolate. 5-Formiminotetrahydrofolate + L-Glutamate <=> Tetrahydrofolate + N-Formimino-L-glutamate (R02287, EC 2.1.2.5). Catalysed by glutamate formiminotransferase / 5-formyltetrahydrofolate cyclo-ligase: BJL90_01680.
  5,10-Methenyltetrahydrofolate => Tetrahydrofolate. 5'-Phosphoribosylglycinamide + 5,10-Methenyltetrahydrofolate + H2O <=> 5'-Phosphoribosyl-N-formylglycinamide + Tetrahydrofolate (R04326, EC 2.1.2.2). Catalysed by phosphoribosylglycinamide formyltransferase 1: BJL90_07560.
  Folinic acid => Tetrahydrofolate. Folinic acid + L-Glutamate <=> Tetrahydrofolate + N-Formyl-L-glutamate (R03189, EC 2.1.2.5). Catalysed by glutamate formiminotransferase / 5-formyltetrahydrofolate cyclo-ligase: BJL90_01680.
  10-Formyltetrahydrofolate => Tetrahydrofolate. L-Methionyl-tRNA + 10-Formyltetrahydrofolate <=> Tetrahydrofolate + N-Formylmethionyl-tRNA (R03940, EC 2.1.2.9). Catalysed by methionyl-tRNA formyltransferase: BJL90_16845.
  10-Formyltetrahydrofolate <=> Tetrahydrofolate. 10-Formyltetrahydrofolate + 5'-Phosphoribosylglycinamide <=> Tetrahydrofolate + 5'-Phosphoribosyl-N-formylglycinamide (R04325, EC 2.1.2.2). Catalysed by phosphoribosylglycinamide formyltransferase 1: BJL90_07560.
  10-Formyltetrahydrofolate <=> Tetrahydrofolate. 10-Formyltetrahydrofolate + 1-(5'-Phosphoribosyl)-5-amino-4-imidazolecarboxamide <=> Tetrahydrofolate + 1-(5'-Phosphoribosyl)-5-formamido-4-imidazolecarboxamide (R04560, EC 2.1.2.3). Catalysed by phosphoribosylaminoimidazolecarboxamide formyltransferase / IMP cyclohydrolase: BJL90_07565.

## Modules complete in this genome
  C1-unit interconversion, prokaryotes (M00140)
  Glycine cleavage system (M00621)
